A KEGG organism pathway
Organism: Camelus dromedarius (Arabian camel) (Eukaryotes > Animals > Mammals > Artiodactyla)
Derived from the reference map by orthology, which does not show that the pathway is active here.

[Interactions and regulation (reference wiring, genes placed by orthology)]
* Estradiol-17beta binds the complex of NCOA1/NCOA3 + FOS/JUN/SP1 + ESR1/ESR2.
* ESR1/ESR2 induces expression of CCND1 and MYC.
* Estradiol-17beta binds ESR1/ESR2.
* Progesterone binds PGR.
* Estradiol-17beta binds the complex of NCOA1/NCOA3 + ESR1/ESR2.
* Progesterone binds the complex of PGR + NCOA1/NCOA3.
* FGF1 group (FGF1, FGF2, FGF8, FGF18, FGF6, FGF5, FGF22, FGF16, FGF9, FGF20, FGF17, FGF4, FGF7, FGF10, FGF19, FGF21, FGF23, 116157091 [FGF]) activates FGFR1.
* FGFR1 activates SHC1 group (SHC1, SHC2, SHC3, SHC4) and PIK3CA group (PIK3CA, PIK3CB, PIK3CD, PIK3R1, PIK3R3, PIK3R2).
* SHC1 group activates GRB2.
* GRB2 activates SOS2/SOS1.
* SOS2/SOS1 activates HRAS/KRAS/NRAS.
* HRAS/KRAS/NRAS activates ARAF/BRAF/RAF1.
* ARAF/BRAF/RAF1 activates MAP2K1/MAP2K2 by phosphorylation.
* MAP2K1/MAP2K2 activates MAPK1/MAPK3 by phosphorylation.
* PIK3CA group activates Phosphatidylinositol-3,4,5-trisphosphate.
* Phosphatidylinositol-3,4,5-trisphosphate activates AKT2/AKT3/AKT1.
* AKT2/AKT3/AKT1 indirectly activates MTOR.
* MTOR activates RPS6KB1/RPS6KB2.
* ERBB2 activates SHC1 group and PIK3CA group.
* PTEN inhibits Phosphatidylinositol-3,4,5-trisphosphate by dephosphorylation.
* PGR induces expression of WNT1/WNT4 and TNFSF11.
* IGF1 activates IGF1R.
* IGF1R activates SHC1 group and PIK3CA group.
* EGF activates EGFR.
* EGFR activates SHC1 group and PIK3CA group.
* TP53 has lost its interaction with CDKN1A, GADD45G/GADD45A/GADD45B, BAX, BAK1, DDB2 and POLK.
* The complex of CDK4/CDK6 + CCND1 phosphorylates RB1.
* RB1 dissociates from E2F1/E2F2/E2F3.
* JAG1/JAG2 activates NOTCH1 group (NOTCH1, NOTCH2, NOTCH3, NOTCH4).
* NOTCH1 group induces expression of ERBB2, HES1/HES5, HEY1/HEY2/HEYL and FLT4.
* HES1/HES5 induces expression of CCND1, CDKN1A, MYC, NFKB2 and ERBB2.
* HEY1/HEY2/HEYL induces expression of CCND1, CDKN1A, MYC, NFKB2 and ERBB2.
* KIT activates SHC1 group and PIK3CA group.
* DLL3/DLL1/DLL4 activates NOTCH1 group.
* WNT2 group (WNT2, WNT2B, WNT3, WNT3A, WNT4, WNT5A, WNT5B, WNT6, WNT7B, WNT7A, WNT8B, WNT8A, WNT9B, WNT9A, WNT10A, WNT10B, WNT11, WNT16, WNT1) activates the complex of LRP6/LRP5 + FZD1 group (FZD1, FZD7, FZD2, FZD3, FZD4, FZD8, FZD5, FZD6, FZD9, FZD10).
* FZD1 group activates DVL3/DVL2/DVL1.
* DVL3/DVL2/DVL1 inhibits GSK3B.
* GSK3B inhibits CTNNB1 by phosphorylation.
* GSK3B binds AXIN1/AXIN2.
* AXIN1/AXIN2 binds APC/APC2.
* CTNNB1 binds CSNK1A1/105088938 [CSNK1A].
* CTNNB1 activates TCF7 group (TCF7, TCF7L1, TCF7L2, LEF1).
* TCF7 group induces expression of MYC and CCND1.
* FRAT1/FRAT2 binds DVL3/DVL2/DVL1.

[Genes]
* WNT2 (105085323): protein Wnt-2 [K00182]
* WNT2B (105102049): protein Wnt-2b isoform X1 [K00182]
* WNT3 (105090437): proto-oncogene Wnt-3 isoform X2 [K00312]
* WNT3A (105094160): protein Wnt-3a [K00312]
* WNT4 (105088869): protein Wnt-4 [K00408]
* WNT5A (105089783): protein Wnt-5a isoform X2 [K00444]
* WNT5B (105102929): protein Wnt-5b [K00444]
* WNT6 (105096131): LOW QUALITY PROTEIN: protein Wnt-6 [K00445]
* WNT7B (105091978): protein Wnt-7b isoform X1 [K00572]
* WNT7A (105093166): protein Wnt-7a [K00572]
* WNT8B (105084321): protein Wnt-8b [K00714]
* WNT8A (105090590): protein Wnt-8a [K00714]
* PIK3CA (105085928): phosphatidylinositol 4,5-bisphosphate 3-kinase catalytic subunit alpha isoform [K00922; EC 2.7.1.153]
* PIK3CB (105086305): phosphatidylinositol 4,5-bisphosphate 3-kinase catalytic subunit beta isoform [K00922; EC 2.7.1.153]
* PIK3CD (105107003): phosphatidylinositol 4,5-bisphosphate 3-kinase catalytic subunit delta isoform [K00922; EC 2.7.1.153]
* WNT9B (105090501): protein Wnt-9b [K01064]
* WNT9A (105094161): protein Wnt-9a [K01064]
* PTEN (105088956): phosphatidylinositol 3,4,5-trisphosphate 3-phosphatase and dual-specificity protein phosphatase PTEN [K01110; EC 3.1.3.16, 3.1.3.48, 3.1.3.67]
* WNT10A (105096132): protein Wnt-10a [K01357]
* WNT10B (105103814): protein Wnt-10b [K01357]
* WNT11 (105097257): protein Wnt-11 isoform X1 [K01384]
* WNT16 (105085333): protein Wnt-16 [K01558]
* APC (105095381): adenomatous polyposis coli protein isoform X4 [K02085]
* APC2 (105104128): LOW QUALITY PROTEIN: adenomatous polyposis coli protein 2 [K02085]
* CDK4 (105100330): cyclin-dependent kinase 4 [K02089; EC 2.7.11.22]
* CDK6 (105088747): cyclin-dependent kinase 6 isoform X2 [K02091; EC 2.7.11.22]
* CTNNB1 (105084622): catenin beta-1 [K02105]
* AXIN1 (105098424): axin-1 isoform X1 [K02157]
* BAX (105102890): apoptosis regulator BAX [K02159]
* FZD2 (105094444): frizzled-2 [K02235]
* FZD3 (105102079): frizzled-3 [K02329]
* DVL3 (105085889): LOW QUALITY PROTEIN: segment polarity protein dishevelled homolog DVL-3 [K02353]
* DVL2 (105103047): segment polarity protein dishevelled [K02353]
* DVL1 (105105575): segment polarity protein dishevelled homolog DVL-1 isoform X1 [K02353]
* FZD4 (105097946): frizzled-4 [K02354]
* FZD8 (105093254): LOW QUALITY PROTEIN: frizzled-8 [K02375]
* FZD5 (105093559): LOW QUALITY PROTEIN: frizzled-5 [K02375]
* FZD6 (105090522): frizzled-6 [K02376]
* FZD1 (105087377): LOW QUALITY PROTEIN: frizzled-1 [K02432]
* FZD7 (105098968): frizzled-7 [K02432]
* NOTCH1 (105105795): neurogenic locus notch homolog protein 1 [K02599]
* TCF7 (105090254): LOW QUALITY PROTEIN: transcription factor 7 [K02620]
* PIK3R1 (105084758): phosphatidylinositol 3-kinase regulatory subunit alpha isoform X1 [K02649]
* PIK3R3 (105092913): phosphatidylinositol 3-kinase regulatory subunit gamma isoform X2 [K02649]
* PIK3R2 (105101867): phosphatidylinositol 3-kinase regulatory subunit beta isoform X1 [K02649]
* HRAS (105105427): GTPase HRas isoform X1 [K02833]
* FZD9 (105089729): frizzled-9 [K02842]
* FZD10 (105092660): LOW QUALITY PROTEIN: frizzled-10 [K02842]
* LRP6 (105094238): low-density lipoprotein receptor-related protein 6 isoform X1 [K03068]
* LRP5 (105104473): low-density lipoprotein receptor-related protein 5 isoform X1 [K03068]
* FRAT1 (105084375): proto-oncogene FRAT1 [K03069]
* GSK3B (105090321): glycogen synthase kinase-3 beta isoform X1 [K03083; EC 2.7.11.26]
* FRAT2 (116155842): GSK-3-binding protein FRAT2 [K03096]
* SOS2 (105091467): LOW QUALITY PROTEIN: son of sevenless homolog 2 [K03099]
* SOS1 (105103654): son of sevenless homolog 1 isoform X1 [K03099]
* WNT1 (105103785): proto-oncogene Wnt-1 [K03209]
* POLK (105084801): DNA polymerase kappa isoform X1 [K03511; EC 2.7.7.7]
* EGF (105089905): pro-epidermal growth factor isoform X1 [K04357]
* FGF8 (105084385): fibroblast growth factor 8 isoform X1 [K04358]
* FGF18 (105089379): fibroblast growth factor 18 isoform X1 [K04358]
* FGF6 (105091325): fibroblast growth factor 6 [K04358]
* FGF5 (105091789): fibroblast growth factor 5 isoform X1 [K04358]
* FGF22 (105093420): fibroblast growth factor 22 isoform X1 [K04358]
* FGF16 (105095567): fibroblast growth factor 16 [K04358]
* FGF9 (105096404): LOW QUALITY PROTEIN: fibroblast growth factor 9 [K04358]
* FGF20 (105102396): LOW QUALITY PROTEIN: fibroblast growth factor 20 [K04358]
* FGF17 (105102821): fibroblast growth factor 17 isoform X1 [K04358]
* FGF4 (105104468): fibroblast growth factor 4 [K04358]
* FGF7 (105104761): fibroblast growth factor 7 [K04358]
* FGF10 (105107148): fibroblast growth factor 10 [K04358]
* 116157091: fibroblast growth factor 9 [K04358]
* EGFR (105105749): LOW QUALITY PROTEIN: epidermal growth factor receptor [K04361; EC 2.7.10.1]
* FGFR1 (105105270): fibroblast growth factor receptor 1 isoform X1 [K04362; EC 2.7.10.1]
* GRB2 (105104642): growth factor receptor-bound protein 2 [K04364]
* BRAF (105091663): serine/threonine-protein kinase B-raf isoform X1 [K04365; EC 2.7.11.1]
* RAF1 (105093099): RAF proto-oncogene serine/threonine-protein kinase isoform X1 [K04366; EC 2.7.11.1]
* MAP2K1 (105093267): dual specificity mitogen-activated protein kinase kinase 1 [K04368; EC 2.7.12.2]
* MAP2K2 (105105302): dual specificity mitogen-activated protein kinase kinase 2 isoform X1 [K04369; EC 2.7.12.2]
* MAPK1 (105095214): mitogen-activated protein kinase 1 [K04371; EC 2.7.11.24]
* MAPK3 (105102769): mitogen-activated protein kinase 3 [K04371; EC 2.7.11.24]
* MYC (105096445): myc proto-oncogene protein [K04377]
* FOS (105086086): proto-oncogene c-Fos [K04379]
* AXIN2 (105085712): axin-2 isoform X1 [K04385]
* GADD45G (105086406): growth arrest and DNA damage-inducible protein GADD45 gamma [K04402]
* GADD45A (105096626): growth arrest and DNA damage-inducible protein GADD45 alpha isoform X1 [K04402]
* GADD45B (105103609): growth arrest and DNA damage-inducible protein GADD45 beta [K04402]
* JUN (105092850): LOW QUALITY PROTEIN: transcription factor AP-1 [K04448]
* TP53 (105103011): cellular tumor antigen p53 [K04451]
* AKT2 (105093393): RAC-beta serine/threonine-protein kinase isoform X1 [K04456; EC 2.7.11.1]
* AKT3 (105099264): RAC-gamma serine/threonine-protein kinase isoform X3 [K04456; EC 2.7.11.1]
* AKT1 (105104845): RAC-alpha serine/threonine-protein kinase isoform X1 [K04456; EC 2.7.11.1]
* NFKB2 (105084352): nuclear factor NF-kappa-B p100 subunit isoform X1 [K04469]
* TCF7L1 (105104146): transcription factor 7-like 1 [K04490]
* TCF7L2 (105091689): transcription factor 7-like 2 isoform X1 [K04491]
* LEF1 (105105289): lymphoid enhancer-binding factor 1 isoform X1 [K04492]
* CCND1 (105104393): LOW QUALITY PROTEIN: G1/S-specific cyclin-D1 [K04503]
* SP1 (105094564): transcription factor Sp1 [K04684]
* RPS6KB1 (105097829): ribosomal protein S6 kinase beta-1 isoform X1 [K04688; EC 2.7.11.1]
* RPS6KB2 (105104425): ribosomal protein S6 kinase beta-2 isoform X1 [K04688; EC 2.7.11.1]
* ERBB2 (105099069): receptor tyrosine-protein kinase erbB-2 [K05083; EC 2.7.10.1]
* IGF1R (105093441): insulin-like growth factor 1 receptor [K05087; EC 2.7.10.1]
* KIT (105091541): mast/stem cell growth factor receptor Kit isoform X1 [K05091; EC 2.7.10.1]
* FLT4 (105100622): vascular endothelial growth factor receptor 3 isoform X1 [K05097; EC 2.7.10.1]
* IGF1 (105097468): insulin-like growth factor I isoform X1 [K05459]
* TNFSF11 (105089768): tumor necrosis factor ligand superfamily member 11 [K05473]
* DLL3 (105093387): delta [K06051]
* DLL1 (105093899): delta [K06051]
* DLL4 (105096864): delta [K06051]
* JAG1 (105101195): jagged-1 [K06052]
* HES1 (105101259): transcription factor HES-1 [K06054]
* HES5 (116156867): LOW QUALITY PROTEIN: transcription factor HES-5 [K06055]
* SHC1 (105089005): SHC-transforming protein 1 isoform X1 [K06279]
* RB1 (105101803): LOW QUALITY PROTEIN: retinoblastoma-associated protein [K06618]
* E2F3 (105089193): transcription factor E2F3 isoform X1 [K06620]
* CDKN1A (105101330): cyclin-dependent kinase inhibitor 1 isoform X2 [K06625]
* MTOR (105107024): serine/threonine-protein kinase mTOR isoform X1 [K07203; EC 2.7.11.1]
* KRAS (105100066): GTPase KRas isoform X1 [K07827]
* NRAS (105089630): GTPase NRas [K07828]
* ESR1 (105100955): LOW QUALITY PROTEIN: estrogen receptor [K08550]
* ESR2 (105086199): estrogen receptor beta isoform X1 [K08551]
* PGR (105087195): LOW QUALITY PROTEIN: progesterone receptor [K08556]
* BRCA2 (105101018): breast cancer type 2 susceptibility protein [K08775]
* ARAF (105102848): serine/threonine-protein kinase A-Raf isoform X1 [K08845; EC 2.7.11.1]
* 105088938: LOW QUALITY PROTEIN: casein kinase I-like [K08957; EC 2.7.11.1]
* CSNK1A1 (105097024): casein kinase I isoform X1 [K08957; EC 2.7.11.1]
* HEY1 (105088532): hairy/enhancer-of-split related with YRPW motif protein 1 isoform X1 [K09091]
* HEY2 (105096317): hairy/enhancer-of-split related with YRPW motif protein 2 [K09091]
* HEYL (105103360): hairy/enhancer-of-split related with YRPW motif-like protein isoform X1 [K09091]
* NCOA1 (105100028): nuclear receptor coactivator 1 isoform X1 [K09101; EC 2.3.1.48]
* E2F2 (105088895): transcription factor E2F2 [K09389]
* DDB2 (105106872): DNA damage-binding protein 2 isoform X1 [K10140]
* BRCA1 (105090493): breast cancer type 1 susceptibility protein isoform X1 [K10605; EC 2.3.2.27]
* NCOA3 (105087857): nuclear receptor coactivator 3 isoform X1 [K11256; EC 2.3.1.48]
* BAK1 (105101376): bcl-2 homologous antagonist/killer isoform X1 [K14021]
* SHC2 (105093416): LOW QUALITY PROTEIN: SHC-transforming protein 2 [K17447]
* SHC3 (105086410): LOW QUALITY PROTEIN: SHC-transforming protein 3 [K17448]
* SHC4 (105104832): SHC-transforming protein 4 [K17449]
* E2F1 (105092697): LOW QUALITY PROTEIN: transcription factor E2F1 [K17454]
* FGF1 (105090819): fibroblast growth factor 1 isoform X1 [K18496]
* FGF2 (105093669): fibroblast growth factor 2 [K18497]
* NOTCH2 (105089487): neurogenic locus notch homolog protein 2 [K20994]
* NOTCH3 (105105157): neurogenic locus notch homolog protein 3 [K20995]
* NOTCH4 (105090858): neurogenic locus notch homolog protein 4 isoform X1 [K20996]
* JAG2 (105104858): jagged-2 [K21635]
* FGF23 (105091333): LOW QUALITY PROTEIN: fibroblast growth factor 23 [K22428]
* FGF21 (105102899): fibroblast growth factor 21 [K22429]
* FGF19 (105104469): fibroblast growth factor 19 [K22603]

The pathway described above: Breast cancer - Camelus dromedarius (Arabian camel)
KEGG pathway cdk05224
Class: Human Diseases > Cancer: specific types

Breast cancer is the leading cause of cancer death among women worldwide. The vast majority of breast cancers are carcinomas that originate from cells lining the milk-forming ducts of the mammary gland. The molecular subtypes of breast cancer, which are based on the presence or absence of hormone receptors (estrogen and progesterone subtypes) and human epidermal growth factor receptor-2 (HER2), include: hormone receptor positive and HER2 negative (luminal A subtype), hormone receptor positive and HER2 positive (luminal B subtype), hormone receptor negative and HER2 positive (HER2 positive), and hormone receptor negative and HER2 negative (basal-like or triple-negative breast cancers (TNBCs)). Hormone receptor positive breast cancers are largely driven by the estrogen/ER pathway. In HER2 positive breast tumours, HER2 activates the PI3K/AKT and the RAS/RAF/MAPK pathways, and stimulate cell growth, survival and differentiation. In patients suffering from TNBC, the deregulation of various signalling pathways (Notch and Wnt/beta-catenin), EGFR protein have been confirmed. In the case of breast cancer only 8% of all cancers are hereditary, a phenomenon linked to genetic changes in BRCA1 or BRCA2. Somatic mutations in only three genes (TP53, PIK3CA and GATA3) occurred at >10% incidence across all breast cancers.
